Pentose and glucuronate interconversions - Fibrella sp. ES10-3-2-2
KEGG pathway fib00040
Organism: Fibrella sp. ES10-3-2-2 (Prokaryotes > Bacteria > Bacteroidota > Fibrella)
Genes are placed on KEGG's reference pathway by orthology. The organism may not use every step.
Class: Metabolism > Carbohydrate metabolism

Galacturonate degradation, bacteria, galacturonate => pyruvate + glyceraldehyde-3P (module M00631, complete in this genome):
(1) D-Galacturonate <=> D-Tagaturonate (R01983, EC 5.3.1.12). Catalysed by glucuronate isomerase: A6C57_16835, A6C57_17315.
(2) D-Tagaturonate => D-Altronate. D-Altronate + NAD+ <=> D-Tagaturonate + NADH + H+ (R02555, EC 1.1.1.58). Catalysed by tagaturonate reductase: A6C57_17305, A6C57_25040.
(3) D-Altronate => 2-Dehydro-3-deoxy-D-gluconate. D-Altronate <=> 2-Dehydro-3-deoxy-D-gluconate + H2O (R01540, EC 4.2.1.7). Catalysed by altronate hydrolase: A6C57_14355, A6C57_17310.
(4) 2-Dehydro-3-deoxy-D-gluconate <=> 2-Dehydro-3-deoxy-6-phospho-D-gluconate. ATP + 2-Dehydro-3-deoxy-D-gluconate <=> ADP + 2-Dehydro-3-deoxy-6-phospho-D-gluconate (R01541, EC 2.7.1.45). Catalysed by 2-dehydro-3-deoxygluconokinase: A6C57_14040.
(5) 2-Dehydro-3-deoxy-6-phospho-D-gluconate <=> Pyruvate + D-Glyceraldehyde 3-phosphate. 2-Dehydro-3-deoxy-6-phospho-D-gluconate <=> D-Glyceraldehyde 3-phosphate + Pyruvate (R05605, EC 4.1.2.14). Catalysed by 2-dehydro-3-deoxyphosphogluconate aldolase / (4S)-4-hydroxy-2-oxoglutarate aldolase: A6C57_14035.

Further reactions:
  UDP-glucose <=> UDP-glucuronate. UDP-glucose + H2O + 2 NAD+ <=> UDP-glucuronate + 2 NADH + 2 H+ (R00286, EC 1.1.1.22). Catalysed by UDPglucose 6-dehydrogenase: A6C57_13510.
  Xylitol <=> D-Xylulose. Xylitol + NAD+ <=> D-Xylulose + NADH + H+ (R01896, EC 1.1.1.14). Catalysed by L-iditol 2-dehydrogenase: A6C57_04670.
  D-Xylulose <=> D-Xylulose 5-phosphate. ATP + D-Xylulose <=> ADP + D-Xylulose 5-phosphate (R01639, EC 2.7.1.17). Catalysed by xylulokinase: A6C57_01500.
  Pectin => Pectate. Pectin + n H2O <=> n Methanol + Pectate (R02362, EC 3.1.1.11). Catalysed by pectinesterase: A6C57_02655, A6C57_17340.
  D-Glucose 1-phosphate => UDP-glucose. UTP + D-Glucose 1-phosphate <=> Diphosphate + UDP-glucose (R00289, EC 2.7.7.9). Catalysed by UTP--glucose-1-phosphate uridylyltransferase: A6C57_21290.
  D-Glucuronate <=> D-Fructuronate (R01482, EC 5.3.1.12). Catalysed by glucuronate isomerase: A6C57_16835, A6C57_17315.
  D-Mannonate <=> 2-Dehydro-3-deoxy-D-gluconate. D-Mannonate <=> 2-Dehydro-3-deoxy-D-gluconate + H2O (R05606, EC 4.2.1.8). Catalysed by mannonate dehydratase: A6C57_11700, A6C57_16840.
  3-Dehydro-L-gulonate <=> (4R,5S)-4,5,6-Trihydroxy-2,3-dioxohexanoate. 3-Dehydro-L-gulonate + NAD+ <=> (4R,5S)-4,5,6-Trihydroxy-2,3-dioxohexanoate + NADH + H+ (R02637, EC 1.1.1.130). Catalysed by 3-dehydro-L-gulonate 2-dehydrogenase: A6C57_03190.
  3-Dehydro-L-gulonate <=> (4R,5S)-4,5,6-Trihydroxy-2,3-dioxohexanoate. 3-Dehydro-L-gulonate + NADP+ <=> (4R,5S)-4,5,6-Trihydroxy-2,3-dioxohexanoate + NADPH + H+ (R02639, EC 1.1.1.130). Catalysed by 3-dehydro-L-gulonate 2-dehydrogenase: A6C57_03190.
  L-Xylulose <=> L-Lyxose (R01906, EC 5.3.1.-). Catalysed by L-rhamnose isomerase / sugar isomerase: A6C57_14925.
  2-Dehydro-3-deoxy-D-xylonate => 2,5-Dioxopentanoate. 2-Dehydro-3-deoxy-D-xylonate <=> 2,5-Dioxopentanoate + H2O (R09186, EC 4.2.1.141). Catalysed by 2-dehydro-3-deoxy-D-arabinonate dehydratase: A6C57_24550.
  2,5-Dioxopentanoate => 2-Oxoglutarate. 2,5-Dioxopentanoate + NADP+ + H2O <=> 2-Oxoglutarate + NADPH + H+ (R00264, EC 1.2.1.26). Catalysed by 2,5-dioxopentanoate dehydrogenase: A6C57_05180, A6C57_24545.
  D-Xylose <=> D-Xylulose (R01432, EC 5.3.1.5). Catalysed by xylose isomerase: A6C57_08440.
  Xylitol => D-Xylose. Xylitol + Oxygen <=> D-Xylose + Hydrogen peroxide (R07152, EC 1.1.3.41). Catalysed by alditol oxidase: A6C57_08695.
  4-(4-Deoxy-alpha-D-gluc-4-enuronosyl)-D-galacturonate => 5-Dehydro-4-deoxy-D-glucuronate. 4-(4-Deoxy-alpha-D-gluc-4-enuronosyl)-D-galacturonate <=> 2 5-Dehydro-4-deoxy-D-glucuronate (R04382, EC 4.2.2.6). Catalysed by oligogalacturonide lyase: A6C57_10610.
  5-Dehydro-4-deoxy-D-glucuronate <=> (4S)-4,6-Dihydroxy-2,5-dioxohexanoate (R04383, EC 5.3.1.17). Catalysed by 4-deoxy-L-threo-5-hexosulose-uronate ketol-isomerase: A6C57_16045.
  Digalacturonate => 4-Deoxy-L-threo-hex-4-enopyranuronate. Digalacturonate <=> 4-Deoxy-L-threo-hex-4-enopyranuronate + D-Galacturonate (R13198, EC 4.2.2.6). Catalysed by oligogalacturonide lyase: A6C57_10610.
  4-Deoxy-L-threo-hex-4-enopyranuronate <=> 5-Dehydro-4-deoxy-D-glucuronate (R13196, EC 4.2.99.25). Catalysed by unsaturated pyranuronate lyase: A6C57_01785.
  2-Dehydro-3-deoxy-D-gluconate <=> (4S)-4,6-Dihydroxy-2,5-dioxohexanoate. 2-Dehydro-3-deoxy-D-gluconate + NAD+ <=> (4S)-4,6-Dihydroxy-2,5-dioxohexanoate + NADH + H+ (R01542, EC 1.1.1.127). Catalysed by 2-dehydro-3-deoxy-D-gluconate 5-dehydrogenase: A6C57_20490.
  D-Ribulose 5-phosphate <=> D-Xylulose 5-phosphate (R01529, EC 5.1.3.1). Catalysed by ribulose-phosphate 3-epimerase: A6C57_20020.
  D-Ribulose <=> D-Ribulose 5-phosphate. ATP + D-Ribulose <=> ADP + D-Ribulose 5-phosphate (R01526, EC 2.7.1.16). Catalysed by L-ribulokinase: A6C57_01745.
  L-Arabinose <=> L-Ribulose (R01761, EC 5.3.1.4). Catalysed by L-arabinose isomerase: A6C57_01740.
  L-Ribulose <=> L-Ribulose 5-phosphate. ATP + L-Ribulose <=> ADP + L-Ribulose 5-phosphate (R02439, EC 2.7.1.16). Catalysed by L-ribulokinase: A6C57_01745.
  L-Ribulose 5-phosphate <=> D-Xylulose 5-phosphate (R05850, EC 5.1.3.4). Catalysed by L-ribulose-5-phosphate 4-epimerase: araD (A6C57_01730).

Modules complete in this genome:
  Galacturonate degradation, bacteria, galacturonate => pyruvate + glyceraldehyde-3P (M00631)
